Biotin Metabolism (SMP0643951)

Organism: Bacteroides sp. D20
Category: Metabolite Pathway / Metabolic
Propagated by homology from SMP0000785

Summary:
Biotin (vitamin H or vitamin B7) is the essential cofactor of biotin-dependent carboxylases, such as pyruvate carboxylase and acetyl-CoA carboxylase. In E. coli and many organisms, pimelate thioester is derived from malonyl-ACP. The pathway starts with a malonyl-[acp] interacting with S-adenosylmethionine through a biotin synthesis protein BioC resulting in an S-adenosylhomocysteine and a malonyl-[acp] methyl ester. The latter compound is then involved in the synthesis of a 3-ketoglutaryl-[acp] methyl ester through a 3-oxoacyl-[acyl-carrier-protein] synthase. The compound 3-ketoglutaryl-[acp] methyl ester is reduced by a NADPH-mediated 3-oxoacyl-[acyl-carrier-protein] reductase resulting in a 3R-hydroxyglutaryl-[acp] methyl ester. It is then dehydrated through a (3R)-hydroxymyristoyl-[acp] dehydratase producing an enoylglutaryl-[acp] methyl ester. enoylglutaryl-[acp] methyl ester is then reduced through an NADPH mediated enoyl-acp-reductase [NADH] resulting in a glutaryl-[acp] methyl ester. Continuing, glutaryl-[acp] methyl ester interacts with a malonyl-[acp] through a 3-oxoacyl-[acp] synthase 2 resulting in a 3-ketopimeloyl [acp] methyl ester then is further reduced through an NADPH 3-oxoacyl [acp] reductase producing a 3-hydroxypimeloyl-[acp] methyl ester and then dehydrated by (3R)-hydroxymyristoyl-[acp] dehydratase to produce an enoylpimeloyl-[acp] methyl ester. The product is then reduced by an NADPH-dependent enoyl-[acp]reductase resulting in a pimeloyl-[acp] methyl ester. Reacting with water through a carboxylesterase, pimeloyl-[acp] methyl ester is converted into a pimeloyl-[acp] and a methanol. The pimeloyl-acp reacts with L-alanine through an 8-amino-7-oxononanoate synthase resulting in 8-amino-7-oxononanoate which in turn reacts with S-adenosylmethionine through a 7,8-diaminonanoate transaminase resulting in an S-adenosyl-4-methylthio-2-oxobutanoate and 7,8-diaminononanoate. The latter compound is then dephosphorylated through a dethiobiotin synthetase resulting in a dethiobiotin. This compound interacts with a sulfurated[sulfur carrier), a hydrogen ion, and an S-adenosylmethionine through a biotin synthase to produce biotin and releasing L-methionine and a 5-deoxyadenosine. Finally, biotin is then metabolized by a bifunctional protein resulting in pyrophosphate and biotinyl-5-AMP which in turn reacts with the same protein (bifunctional protein birA resulting in a biotin carboxyl carrying protein. This product then enters fatty acid biosynthesis.

Reactions among these elements:
1. 3-Ketopimeloyl-[acp] methyl ester + NADPH + Hydrogen Ion => NADP + 3-Hydroxypimeloyl-[acp] methyl ester ; catalysed by 3-oxoacyl-[acyl-carrier-protein] reductase
2. 3-Ketoglutaryl-[acp] methyl ester  + NADPH + Hydrogen Ion => NADP + a 3R-hydroxyglutaryl-[acp] methyl ester; catalysed by 3-oxoacyl-[acyl-carrier-protein] reductase
3. 7,8-Diaminononanoate + Adenosine triphosphate + Carbon dioxide => Dethiobiotin + Adenosine diphosphate + Phosphate; catalysed by dethiobiotin synthase
4. a pimeloyl-[acp] + L-Alanine => Carbon dioxide + a holo-[acyl-carrier protein] + 8-amino-7-oxononanoic acid; catalysed by 8-amino-7-oxononanoate synthase

Proteins:
3-oxoacyl-[acyl-carrier-protein] reductase; Uncharacterized protein; 8-amino-7-oxononanoate synthase

Genes in the diagram:
HMPREF0969_01067, bioC, fabF, fabG, fabZ, HMPREF0969_00962, HMPREF0969_02007, HMPREF0969_03044, HMPREF0969_02131, bioD, bioA

Compounds and other labels in the diagram:
3-Hydroxypimeloyl-[acp] methyl ester ; 3-Ketoglutaryl-[acp] methyl ester ; 3-Ketopimeloyl-[acp] methyl ester; 5'-Deoxyadenosine; 7,8-Diaminononanoate; 8-amino-7-oxononanoic acid; a 3R-hydroxyglutaryl-[acp] methyl ester; Adenosine diphosphate; Adenosine monophosphate; Adenosine triphosphate; a holo-[acyl-carrier protein]; a malonyl-[acp]; a malonyl-[acp] methyl ester; an enoylpimeloyl-[acp] methyl ester; a pimeloyl-[acp]; a pimeloyl-[acp] methyl ester; Apo-[carboxylase]; a sulfurated [sulfur carrier]; Biotin; Biotin-Carboxyl Carrying Protein; Biotinyl-5'-AMP; Carbon dioxide; Dethiobiotin; diphosphate; Enoylglutaryl-[acp] methyl ester ; Fatty acid; Glutaryl-[acp] methyl ester ; Hydrogen Ion; L-Alanine; L-Methionine; Methanol; NADP; NADPH; Phosphate; Protein; S-Adenosyl-4-methylthio-2-oxobutanoate; S-Adenosylhomocysteine; S-Adenosylmethionine; Water